Organism: Leersia perrieri
Source: PlantRegMap
Method: promoter scan with the factor's binding motif, no further support

Genes with the motif in their promoter (191):
EPlLPEG00000000149, EPlLPEG00000001195, EPlLPEG00000001196, EPlLPEG00000001576, EPlLPEG00000001756, EPlLPEG00000001876, EPlLPEG00000001893, EPlLPEG00000001979, LPERR01G00430, LPERR01G01110, LPERR01G02280, LPERR01G02410, LPERR01G02860, LPERR01G05290, LPERR01G05580, LPERR01G05800, LPERR01G06130, LPERR01G10350, LPERR01G11120, LPERR01G15300, LPERR01G16340, LPERR01G20930, LPERR01G23750, LPERR01G23770, LPERR01G24690,
LPERR01G26950, LPERR01G28080, LPERR01G30820, LPERR01G31680, LPERR01G33350, LPERR01G34570, LPERR01G35660, LPERR01G35720, LPERR01G35880, LPERR01G36900, LPERR01G38140, LPERR01G38520, LPERR01G38650, LPERR01G39580, LPERR02G01460, LPERR02G03010, LPERR02G03160, LPERR02G05860, LPERR02G06120, LPERR02G07430, LPERR02G07680, LPERR02G08250, LPERR02G09170, LPERR02G13330, LPERR02G13580,
LPERR02G14750, LPERR02G14820, LPERR02G15310, LPERR02G15320, LPERR02G17210, LPERR02G19930, LPERR02G23730, LPERR02G24080, LPERR02G24230, LPERR02G25430, LPERR02G25850, LPERR02G26240, LPERR02G27120, LPERR02G28690, LPERR03G00130, LPERR03G03180, LPERR03G03450, LPERR03G03850, LPERR03G05110, LPERR03G13260, LPERR03G15960, LPERR03G25050, LPERR03G26300, LPERR03G26640, LPERR03G27600,
LPERR03G28190, LPERR03G34800, LPERR04G02420, LPERR04G03530, LPERR04G06650, LPERR04G07930, LPERR04G10040, LPERR04G11020, LPERR04G11030, LPERR04G14040, LPERR04G17950, LPERR04G18200, LPERR04G19640, LPERR05G03000, LPERR05G03110, LPERR05G05220, LPERR05G16050, LPERR05G16380, LPERR05G17160, LPERR05G17190, LPERR05G18070, LPERR06G01390, LPERR06G02120, LPERR06G02800, LPERR06G10870,
LPERR06G13620, LPERR06G18470, LPERR06G18480, LPERR06G18940, LPERR06G19520, LPERR06G20140, LPERR06G20180, LPERR06G20220, LPERR07G04180, LPERR07G04410, LPERR07G05500, LPERR07G05670, LPERR07G07810, LPERR07G08170, LPERR07G08310, LPERR07G08440, LPERR07G10190, LPERR07G11760, LPERR07G13860, LPERR07G15600, LPERR07G15690, LPERR07G17200, LPERR07G18460, LPERR07G18810, LPERR07G18990,
LPERR07G21790, LPERR07G23710, LPERR08G04680, LPERR08G05930, LPERR08G06390, LPERR08G07010, LPERR08G08380, LPERR08G08820, LPERR08G11980, LPERR08G12680, LPERR08G13640, LPERR08G16950, LPERR08G18130, LPERR08G20540, LPERR09G02470, LPERR09G02820, LPERR09G02830, LPERR09G04620, LPERR09G04770, LPERR09G08790, LPERR09G12670, LPERR09G14050, LPERR10G00900, LPERR10G02910, LPERR10G04110,
LPERR10G05940, LPERR10G06220, LPERR10G08720, LPERR10G12550, LPERR10G12810, LPERR10G14160, LPERR10G15020, LPERR11G02210, LPERR11G05700, LPERR11G06640, LPERR11G09280, LPERR11G09660, LPERR11G10930, LPERR11G11650, LPERR11G12570, LPERR11G14950, LPERR11G15050, LPERR11G17180, LPERR11G17670, LPERR11G18230, LPERR11G19030, LPERR12G00140, LPERR12G00490, LPERR12G00520, LPERR12G00970,
LPERR12G01690, LPERR12G01700, LPERR12G03450, LPERR12G04570, LPERR12G04580, LPERR12G04730, LPERR12G07030, LPERR12G07890, LPERR12G08140, LPERR12G09090, LPERR12G12110, LPERR12G12370, LPERR12G12450, LPERR12G12460, LPERR12G14610, LPERR12G17060

Regulon: LPERR04G13310 targets
